7,8-dihydroneopterin triphosphate biosynthesis in Piromyces finnis

Class: Cofactor biosynthesis. Proteins placed by automatic annotation (unreviewed entries).

Other members. Genes: BCR36DRAFT_347408 (A0A1Y1VHC9)
